External stimuli response > pathogen > defense mechanisms > pathogen polygalacturonase inhibitor (PGIP)
Zea mays, MapMan bin assignment (PLAZA 5.0)

Identifier: 26.9.3.4
Parent bin: External stimuli response > pathogen > defense mechanisms

Genes assigned to this bin (3):
- LOC100279844 (polygalacturonase inhibitor 1)
- LOC100280839 (polygalacturonase inhibitor)
- LOC100282777 (polygalacturonase inhibitor 1)
